RNA polymerase - Cycloclasticus sp. P1
KEGG pathway cyq03020
Organism: Cycloclasticus sp. P1 (Prokaryotes > Bacteria > other Gammaproteobacteria > Cycloclasticus)
Derived from the reference map by orthology, which does not show that the pathway is active here.
Class: Genetic Information Processing > Transcription

Genes
- rpoB (Q91_1722): DNA-directed RNA polymerase subunit beta [K03043; EC 2.7.7.6]
- rpoC (Q91_1721): DNA-directed RNA polymerase subunit beta [K03046; EC 2.7.7.6]
- rpoA (Q91_1691): DNA-directed RNA polymerase subunit alpha [K03040; EC 2.7.7.6]
- rpoZ (Q91_1832): DNA-directed RNA polymerase subunit omega [K03060; EC 2.7.7.6]
